Pathway: Cyanoamino acid metabolism - Gemmata massiliana
KEGG pathway gms00460
Organism: Gemmata massiliana (Prokaryotes > Bacteria > Planctomycetota > Gemmata)
Projected from a reference pathway through KEGG orthologs, so not all of it need apply to this organism.
Class: Metabolism > Metabolism of other amino acids

Reactions
* alpha-Aminopropiononitrile => Alanine. alpha-Aminopropiononitrile + 2 H2O <=> Alanine + Ammonia (R03542, EC 3.5.5.1). Catalysed by nitrilase: SOIL9_79060.
* gamma-Amino-gamma-cyanobutanoate => Glutamate. gamma-Amino-gamma-cyanobutanoate + 2 H2O <=> Glutamate + Ammonia (R01887, EC 3.5.5.1). Catalysed by nitrilase: SOIL9_79060.
* 3-Cyano-L-alanine => gamma-Glutamyl-beta-cyanoalanine. 3-Cyano-L-alanine + L-Glutamate <=> gamma-Glutamyl-beta-cyanoalanine + H2O (R03970, EC 2.3.2.2). Catalysed by gamma-glutamyltranspeptidase / glutathione hydrolase: SOIL9_06720, SOIL9_32580.
* 3-Aminopropiononitrile => gamma-Glutamyl-beta-aminopropiononitrile. 3-Aminopropiononitrile + L-Glutamate <=> gamma-Glutamyl-beta-aminopropiononitrile + H2O (R03971, EC 2.3.2.2). Catalysed by gamma-glutamyltranspeptidase / glutathione hydrolase: SOIL9_06720, SOIL9_32580.
* Glycine <=> L-Serine. 5,10-Methylenetetrahydrofolate + Glycine + H2O <=> Tetrahydrofolate + L-Serine (R00945, EC 2.1.2.1). Catalysed by glycine hydroxymethyltransferase: SOIL9_10300.
